Organism: Tauraco erythrolophus. Proteins placed by automatic annotation (unreviewed entries).

Member: purine-nucleoside phosphorylase (EC 2.4.2.1). Genes: N340_10184 (A0A093C4E7)
  inosine + phosphate = alpha-D-ribose 1-phosphate + hypoxanthine [RHEA:27646]
  guanosine + phosphate = alpha-D-ribose 1-phosphate + guanine [RHEA:13233]
  2'-deoxyinosine + phosphate = 2-deoxy-alpha-D-ribose 1-phosphate + hypoxanthine [RHEA:27750]
  2'-deoxyguanosine + phosphate = 2-deoxy-alpha-D-ribose 1-phosphate + guanine [RHEA:27738]

Pathway: purine nucleoside salvage (purine metabolism) in Tauraco erythrolophus.
